Glycerol degradation via glycerol kinase pathway in Borreliella bissettiae DN127

Class: Polyol metabolism. Proteins placed by automatic annotation (unreviewed entries).

Sub-pathway: sn-glycerol 3-phosphate from glycerol
Step 1 of 1: glycerol kinase (EC 2.7.1.30). Genes: glpK (BbiDN127_0240, G0AL49)
  glycerol + ATP = sn-glycerol 3-phosphate + ADP + H(+) [RHEA:21644]
